One subsystem of AGORA2 Kluyvera cryocrescens NBRC 102467, a genome-scale metabolic model of Kluyvera cryocrescens NBRC 102467, version 2.01: 8 reactions and 13 genes.
Reactions are grouped by the subsystem they have in other AGORA2 strains.

1. (5-Glutamyl)-peptide:amino-acid 5-glutamyltransferase, EC 2.3.2.2
   L-3-Cyanoalanine + L-glutamate + proton <=> gamma-Glutamyl-beta-cyanoalanine + Water  (cytoplasm)
   Genes: ggt [KCR01S_RS10065] or KCR01S_RS14190
   MetaNetX MNXR74185

2. (5-Glutamyl)-peptide:amino-acid 5-glutamyltransferase, EC 2.3.2.2
   L-3-Cyanoalanine + L-glutamate + 2 proton => gamma-Glutamyl-3-aminopropiononitrile + Carbon dioxide + Water  (cytoplasm)
   Genes: KCR01S_RS14190 or ggt [KCR01S_RS10065]
   MetaNetX MNXR79647

3. Alanyl Aminopeptidase (Cys-Gly), EC 3.4.11.1, 3.4.11.2, 3.4.11.23, 3.4.13.-, 3.4.13.18
   L-cysteinylglycine + Water => L-cysteine + Glycine  (cytoplasm)
   Genes: map [KCR01S_RS09450] or KCR01S_RS11845 or pepA [KCR01S_RS20540] or pepN [KCR01S_RS15745] or pepD [KCR01S_RS22665] or iaaA [KCR01S_RS10850] or pepB [KCR01S_RS11635] or iaaA [KCR01S_RS10850]
   Rhea 28786; KEGG R00899; MetaNetX MNXR95828

4. Gamma-Glutamylcysteine Synthetase, EC 6.3.2.2
   ATP + L-cysteine + L-glutamate => ADP + gamma-L-Glutamyl-L-cysteine + proton + hydrogenphosphate  (cytoplasm)
   Genes: gshA [KCR01S_RS18050]
   Rhea 13288; KEGG R00894; MetaNetX MNXR100074

5. Glutathione Synthetase, EC 6.3.2.3
   ATP + gamma-L-Glutamyl-L-cysteine + Glycine => ADP + Reduced glutathione + proton + hydrogenphosphate  (cytoplasm)
   Genes: gshB [KCR01S_RS13470]
   Rhea 13560; KEGG R00497; MetaNetX MNXR100450

6. Glutathione Peroxidase, EC 1.11.1.9
   2 Reduced glutathione + Hydrogen peroxide => Oxidized glutathione + 2 Water  (cytoplasm)
   Genes: KCR01S_RS22955
   MetaNetX MNXR2828

7. glutathione disulfide reductase, EC 1.8.1.7
   2 Reduced glutathione + Nicotinamide adenine dinucleotide phosphate <=> Oxidized glutathione + proton + Nicotinamide adenine dinucleotide phosphate - reduced  (cytoplasm)
   Genes: gorA [KCR01S_RS10315]
   MetaNetX MNXR2826

8. Gamma-glutamyltransferase, EC 2.3.2.2
   L-cysteinylglycine + L-glutamate => Reduced glutathione + Water  (cytoplasm)
   Genes: KCR01S_RS14190 or ggt [KCR01S_RS10065]
   MetaNetX MNXR31648

Genes: ggt, KCR01S_RS14190, map, KCR01S_RS11845, pepA, pepN, pepD, iaaA, pepB, gshA, KCR01S_RS22955, gorA, gshB

Subsystem: Glutathione metabolism